ATP-dependent chromatin remodeling - Stomoxys calcitrans (stable fly)
KEGG pathway scac03082
Organism: Stomoxys calcitrans (stable fly) (Eukaryotes > Animals > Insects > Diptera)
Genes are placed on KEGG's reference pathway by orthology. The organism may not use every step.
Only part of this genome's gene assignments is listed here.
Class: Genetic Information Processing > Chromosome

[Genes]
* Chrac-14 (106094131): DNA polymerase epsilon subunit 3 [K02326; EC 2.7.7.7]
* pont (106096410): ruvB-like helicase 1 [K04499; EC 5.6.2.4]
* Uch-L5 (106086083): ubiquitin carboxyl-terminal hydrolase L5 [K05610; EC 3.4.19.12]
* 106082696: actin-5C [K05692]
* 106087830: actin-5C [K05692]
* HDAC1 (106094705): histone deacetylase 1/2 [K06067; EC 3.5.1.98]
* Nipped-A (106082409): transformation/transcription domain-associated protein [K08874]
* 106085375: transcription factor YY [K09201]
* Caf1-55 (106096395): histone-binding protein RBBP4 [K10752]
* Tip60 (106082652): histone acetyltransferase HTATIP [K11304; EC 2.3.1.48]
* Ing3 (106085889): inhibitor of growth protein 3 [K11319]
* Brd8 (106083379): bromodomain-containing protein 8 [K11321]
* E(Pc) (106091196): enhancer of polycomb-like protein [K11322]
* DMAP1 (106090178): DNA methyltransferase 1-associated protein 1 [K11324]
* rept (106089963): RuvB-like protein 2 [K11338; EC 5.6.2.3]
* MRG15 (106095604): nuA4 complex subunit EAF3 homolog [K11339]
* Gas41 (106089419): YEATS domain-containing protein 4 [K11341]
* MrgBP (106095082): MRG-binding protein [K11343]
* Eaf6 (106090607): chromatin modification-related protein EAF6 [K11344]
* MBD-like (106089944): methyl-CpG-binding domain protein 2 [K11590]
* Mi-2 (106089968): chromodomain-helicase-DNA-binding protein 4 [K11643; EC 5.6.2.-]
* brm (106089970): SWI/SNF-related matrix-associated actin-dependent regulator of chromatin subfamily A member 2/4 [K11647; EC 5.6.2.-]
* Snr1 (106089958): SWI/SNF-related matrix-associated actin-dependent regulator of chromatin subfamily B member 1 [K11648]
* mor (106088302): SWI/SNF-related matrix-associated actin-dependent regulator of chromatin subfamily C [K11649]
* Bap60 (106087649): SWI/SNF-related matrix-associated actin-dependent regulator of chromatin subfamily D [K11650]
* Bap111 (106088651): SWI/SNF-related matrix-associated actin-dependent regulator of chromatin subfamily E member 1 [K11651]
* Bap55 (106090022): actin-like protein 6B [K11652]
* osa (106080961): AT-rich interactive domain-containing protein 1 [K11653]
* Iswi (106094936): chromatin-remodeling complex ATPase chain Iswi [K11654; EC 5.6.2.-]
* Acf (106080626): bromodomain adjacent to zinc finger domain protein 1A [K11655]
* Chrac-16 (106085391): chromatin accessibility complex protein 1 [K11656]
* 106082854: remodeling and spacing factor 1 [K11657]
* MTA1-like (106085576): metastasis-associated protein MTA [K11660]
* dom (106082327): helicase SRCAP/SWR1 [K11661; EC 5.6.2.-]
* Arp6 (106085908): actin-related protein 6 [K11662]
* 106082301: zinc finger HIT domain-containing protein 1 [K11663]
* YL-1 (106095781): vacuolar protein sorting-associated protein 72 [K11664]
* Ino80 (106085469): chromatin-remodeling ATPase INO80 [K11665; EC 5.6.2.-]
* 106086632: INO80 complex subunit B [K11666]
* 106095232: INO80 complex subunit C [K11667]
* 106085367: INO80 complex subunit E [K11669]
* 106086110: nuclear factor related to kappa-B-binding protein [K11671]
* Arp5 (106087307): actin-related protein 5 [K11672]
* Arp8 (106084412): actin-related protein 8 [K11673]
* Rcd5 (106084440): microspherule protein 1 [K11674]
* Nurf-38 (106088758): nucleosome-remodeling factor 38 kDa subunit [K11726; EC 3.6.1.1]
* E(bx) (106092088): nucleosome-remodeling factor subunit BPTF [K11728]
* polybromo (106093769): protein polybromo-1 [K11757]
* Bap170 (106090993): AT-rich interactive domain-containing protein 2 [K11765]
* d4 (106089107): zinc finger protein ubi-d4 [K13196]
* simj (106086256): transcriptional repressor p66 [K23194]
* BCL7-like (106091944): B-cell CLL/lymphoma 7 protein [K25605]
* tou (106091376): bromodomain adjacent to zinc finger domain protein 2B [K26167]
* CDK2AP1 (106084892): cyclin-dependent kinase 2-associated protein 1 [K26454]
